EMBL GEMs Isosphaera pallida ATCC 43644: Glycolysis / Gluconeogenesis
Organism: Isosphaera pallida ATCC 43644
22 reactions and 31 genes.
The model file names no subsystems; reactions are grouped by the subsystem or pathway that their identifiers have in BiGG, VMH, KEGG or MetaCyc, so a group may be only a fragment of its pathway.

1. Enolase, EC 4.2.1.11
   D-Glycerate 2-phosphate <=> H2O + Phosphoenolpyruvate  (cytosol)
   Genes: WP_013564594.1

2. Pyruvate kinase, EC 2.7.1.40
   ADP + H+ + Phosphoenolpyruvate => ATP + Pyruvate  (cytosol)
   Genes: WP_013564113.1 or WP_013566575.1

3. L-lactate dehydrogenase, EC 1.1.1.27
   L-Lactate + NAD+ <=> H+ + NADH + Pyruvate  (cytosol)
   Genes: WP_013564506.1

4. Pyruvate dehydrogenase, EC 2.3.1.12
   CoA + NAD+ + Pyruvate => Acetyl-CoA + CO2 + NADH  (cytosol)
   Genes: WP_013562932.1 and WP_013563721.1 and WP_013563722.1 and WP_081458915.1

5. Pyruvate-ferredoxin oxidoreductase, EC 1.2.7.1, 1.2.7.11
   CoA + Pyruvate + 2 Oxidized ferredoxin => Acetyl-CoA + CO2 + H+ + 2 Reduced ferredoxin  (cytosol)

6. Glucose-1-phosphatase, EC 3.1.3.10
   D-Glucose 1-phosphate + H2O => D-Glucose + Phosphate  (periplasm)
   Genes: WP_013564073.1

7. Glucose 6 phosphate isomerase, EC 5.3.1.9
   Beta D glucose 6 phosphate <=> D-Fructose 6-phosphate  (cytosol)
   Genes: WP_013565473.1

8. Phosphofructokinase, EC 2.7.1.11
   ATP + D-Fructose 6-phosphate => ADP + D-Fructose 1,6-bisphosphate + H+  (cytosol)
   Genes: WP_013565453.1

9. Fructose-bisphosphatase, EC 3.1.3.11
   D-Fructose 1,6-bisphosphate + H2O => D-Fructose 6-phosphate + Phosphate  (cytosol)
   Genes: WP_013563381.1 or WP_013563998.1

10. Phosphofructokinase (ppi-dependent, EC 2.7.1.90
   D-Fructose 6-phosphate + Diphosphate => D-Fructose 1,6-bisphosphate + H+ + Phosphate  (cytosol)
   Genes: WP_013563954.1

11. Glucose-6-phosphate isomerase, EC 5.3.1.9
   D-Glucose 6-phosphate <=> D-Fructose 6-phosphate  (cytosol)
   Genes: WP_013565473.1

12. Glycine-cleavage complex, EC 1.8.1.4
   NAD+ + Dihydrolipolprotein => H+ + NADH + Lipoylprotein  (cytosol)
   Genes: WP_013562932.1

13. Hexokinase (D-glucose:ATP), EC 2.7.1.2
   ATP + D-Glucose => ADP + D-Glucose 6-phosphate + H+  (cytosol)
   Genes: WP_013563621.1 or WP_013563708.1

14. Phosphoglycerate mutase, EC 5.4.2.12
   D-Glycerate 2-phosphate <=> 3-Phospho-D-glycerate  (cytosol)
   Genes: WP_013563467.1 or WP_013564596.1 or WP_013565079.1 or WP_013565163.1 or WP_013566361.1 or WP_081458940.1

15. Phosphoglycerate kinase, EC 2.7.2.3
   3-Phospho-D-glycerate + ATP <=> 3-Phospho-D-glyceroyl phosphate + ADP  (cytosol)
   Genes: WP_013566363.1

16. Glyceraldehyde-3-phosphate dehydrogenase, EC 1.2.1.59
   Glyceraldehyde 3-phosphate + NAD+ + Phosphate <=> 3-Phospho-D-glyceroyl phosphate + H+ + NADH  (cytosol)
   Genes: WP_013566364.1

17. Triose-phosphate isomerase, EC 5.3.1.1
   Dihydroxyacetone phosphate <=> Glyceraldehyde 3-phosphate  (cytosol)
   Genes: WP_013564750.1 or WP_013566363.1

18. 1,4-alpha-glucan branching enzyme (glycogen -> bglycogen), EC 2.4.1.18
   Glycogen => Branching glycogen  (cytosol)
   Genes: WP_013566004.1

19. Glycogen debranching enzyme (bglycogen -> glycogen), EC 2.4.1.18
   Branching glycogen => Glycogen  (cytosol)
   Genes: WP_013565264.1

20. Glycogen phosphorylase
   Glycogen + Phosphate => D-Glucose 1-phosphate  (cytosol)
   Genes: WP_013566004.1 or WP_013566473.1

21. Glucose-1-phosphate adenylyltransferase, EC 2.7.7.27
   ATP + D-Glucose 1-phosphate + H+ => ADPglucose + Diphosphate  (cytosol)
   Genes: WP_013564073.1 or WP_044255020.1

22. Glycogen synthase (ADPGlc), EC 2.4.1.21
   ADPglucose => ADP + Glycogen + H+  (cytosol)
   Genes: WP_013566052.1 or WP_044254709.1